Oxidative Phosphorylation in Thiothrix lacustris DSM 21227
Subsystem of EMBL GEMs Thiothrix lacustris DSM 21227, a genome-scale metabolic model of Thiothrix lacustris DSM 21227. It holds 20 reactions and 31 genes.
The model file names no subsystems; reactions are grouped by the subsystem or pathway that their identifiers have in BiGG, VMH, KEGG or MetaCyc, so a group may be only a fragment of its pathway.

1. ATP synthase (four protons for one ATP) (periplasm) (ATPS4rpp), EC 3.6.3.14
   ADP [cytosol] + Phosphate [cytosol] + 4 H+ [periplasm] -> ATP [cytosol] + 3 H+ [cytosol] + H2O [cytosol]
   Genes: WP_028490448.1 and WP_028490449.1 and WP_028490450.1 and WP_028490451.1 and WP_028490452.1 and WP_028490453.1 and WP_028490454.1 and WP_038142029.1

2. Calcium transport via ABC system (CA2abc), EC 3.6.3.8
   ATP [cytosol] + H2O [cytosol] + Calcium [extracellular space] -> ADP [cytosol] + Calcium [cytosol] + H+ [cytosol] + Phosphate [cytosol]
   Genes: WP_038140469.1 or WP_084260506.1

3. Cytochrome oxidase bd (ubiquinol-8: 2 protons) (CYTBD)
   2 H+ [cytosol] + 0.5 O2 [cytosol] + Ubiquinol-8 [cytosol] -> H2O [cytosol] + Ubiquinone-8 [cytosol] + 2 H+ [extracellular space]
   Genes: WP_028488903.1 and WP_028488904.1

4. Cytochrome oxidase bd (ubiquinol-8: 2 protons) (periplasm) (CYTBDpp)
   2 H+ [cytosol] + 0.5 O2 [cytosol] + Ubiquinol-8 [cytosol] -> H2O [cytosol] + Ubiquinone-8 [cytosol] + 2 H+ [periplasm]
   Genes: WP_028488903.1 and WP_028488904.1

5. Glycerol-3-phosphate dehydrogenase (ubiquinone-8) (G3PD5)
   Glycerol 3-phosphate + Ubiquinone-8 -> Dihydroxyacetone phosphate + Ubiquinol-8  (cytosol)
   Genes: WP_028487999.1

6. Glucose dehydrogenase (ubiquinone-8 as acceptor) (periplasm) (GLCDpp)
   Ubiquinone-8 [cytosol] + D-Glucose [periplasm] + H2O [periplasm] -> Ubiquinol-8 [cytosol] + D-Gluconate [periplasm] + H+ [periplasm]
   Genes: WP_051542880.1

7. D-lactate dehydrogenase (LDH_D2)
   D-Lactate + Ubiquinone-8 -> Pyruvate + Ubiquinol-8  (cytosol)
   Genes: WP_028488935.1

8. L-Lactate dehydrogenase (ubiquinone) (L_LACD2), EC 1.1.2.3
   L-Lactate + Ubiquinone-8 -> Pyruvate + Ubiquinol-8  (cytosol)
   Genes: WP_028490099.1 or (WP_028488940.1 and WP_038140972.1 and WP_038140975.1)

9. NADH dehydrogenase (ubiquinone-8 ) (NADH5)
   H+ + NADH + Ubiquinone-8 -> NAD+ + Ubiquinol-8  (cytosol)
   Genes: WP_028488803.1

10. NADPH Quinone Reductase (Ubiquinone-8) (NADPHQR2)
   H+ + NADPH + Ubiquinone-8 -> NADP+ + Ubiquinol-8  (cytosol)
   Genes: WP_051543439.1

11. NAD transhydrogenase (NADTRHD), EC 1.6.1.3
   NAD+ + NADPH -> NADH + NADP+  (cytosol)
   Genes: WP_028488921.1 and WP_028488922.1 and WP_028488923.1

12. Succinate dehydrogenase (irreversible) (SUCDi)
   Ubiquinone-8 + Succinate -> Fumarate + Ubiquinol-8  (cytosol)

13. Tetrathionate Dehydrogenase Demethylmenaquinol 8 periplasm (TETDHpp2)
   2-Demethylmenaquinol 8 [cytosol] + Tetrathionate [periplasm] -> 2-Demethylmenaquinone 8 [cytosol] + 2 H+ [periplasm] + 2 Thiosulfate [periplasm]

14. Thioredoxin reductase (NADPH) (TRDR), EC 1.8.1.9
   H+ + NADPH + Oxidized thioredoxin -> NADP+ + Reduced thioredoxin  (cytosol)
   Genes: WP_028487743.1 or WP_028488685.1 or WP_028489406.1 or (WP_028487743.1 and WP_028489406.1) or (WP_028487743.1 and WP_028490433.1)

15. Cytochrome oxidase bd (menaquinol-8: 2 protons) (periplasm) (CYTBD2pp)
   2 H+ [cytosol] + Menaquinol 8 [cytosol] + 0.5 O2 [cytosol] -> H2O [cytosol] + Menaquinone 8 [cytosol] + 2 H+ [periplasm]
   Genes: WP_028488903.1 and WP_028488904.1

16. L-Lactate dehydrogenase (menaquinone) (L_LACD3), EC 1.1.2.3
   L-Lactate + Menaquinone 8 -> Menaquinol 8 + Pyruvate  (cytosol)
   Genes: WP_028490099.1 or (WP_028488940.1 and WP_038140972.1 and WP_038140975.1)

17. Nitrate reductase (Menaquinol-8) (NO3R2)
   2 H+ [cytosol] + Menaquinol 8 [cytosol] + Nitrate [cytosol] -> H2O [cytosol] + Menaquinone 8 [cytosol] + Nitrite [cytosol] + 2 H+ [extracellular space]

18. NADH dehydrogenase (menaquinone-8 & 0 protons) (NADH10)
   H+ + Menaquinone 8 + NADH -> Menaquinol 8 + NAD+  (cytosol)
   Genes: WP_028489143.1

19. NADPH Quinone Reductase (Menaquinone-8) (NADPHQR3)
   H+ + Menaquinone 8 + NADPH -> Menaquinol 8 + NADP+  (cytosol)
   Genes: WP_028489143.1

20. Nitrite Reductase (NADH) (NTRIR2x), EC 1.7.1.4
   5 H+ + 3 NADH + Nitrite -> 2 H2O + 3 NAD+ + Ammonium  (cytosol)
   Genes: WP_028490548.1 and WP_028490552.1